Organism: Varanus komodoensis. Proteins placed by automatic annotation (unreviewed entries).

Member: glycogen(starch) synthase (EC 2.4.1.11). Genes: GYS1 (A0A8D2IYQ4), ENSVKKG00000009491.1 (A0A8D2KXR0), ENSVKKG00000013368.1 (A0A8D2LBT0)
  [(1->4)-alpha-D-glucosyl](n) + UDP-alpha-D-glucose = [(1->4)-alpha-D-glucosyl](n+1) + UDP + H(+) [RHEA:18549]
Member: UTP--glucose-1-phosphate uridylyltransferase (EC 2.7.7.9). Genes: UGP2 (A0A8D2JA72)
  alpha-D-glucose 1-phosphate + UTP + H(+) = UDP-alpha-D-glucose + diphosphate [RHEA:19889]

Pathway: glycogen biosynthesis (glycan biosynthesis) in Varanus komodoensis.
